Propanoyl-CoA degradation in Propioniciclava flava

Class: Metabolic intermediate metabolism. Proteins placed by automatic annotation (unreviewed entries).

Sub-pathway: succinyl-CoA from propanoyl-CoA
Step 3 of 3: methylmalonyl-CoA mutase (EC 5.4.99.2). Genes: mutA (C1706_10335, A0A4Q2EH16)
  (R)-methylmalonyl-CoA = succinyl-CoA [RHEA:22888]
